# Biosynthesis of siderophore group nonribosomal peptides - Bacillus mobilis
KEGG pathway bmob01053
Organism: Bacillus mobilis (Prokaryotes > Bacteria > Bacilli > Bacillus)
Genes are placed on KEGG's reference pathway by orthology. The organism may not use every step.
Class: Metabolism > Metabolism of terpenoids and polyketides

Reactions:
Chorismate <=> Isochorismate (R01717, EC 5.4.4.2). Catalysed by isochorismate synthase: MLA2C4_12195; menaquinone-specific isochorismate synthase: MLA2C4_25275.
Isochorismate => (2S,3S)-2,3-Dihydro-2,3-dihydroxybenzoate. Isochorismate + H2O <=> (2S,3S)-2,3-Dihydro-2,3-dihydroxybenzoate + Pyruvate (R03037, EC 3.3.2.1). Catalysed by bifunctional isochorismate lyase / aryl carrier protein: MLA2C4_12205.
(2S,3S)-2,3-Dihydro-2,3-dihydroxybenzoate => 2,3-Dihydroxybenzoate. (2S,3S)-2,3-Dihydro-2,3-dihydroxybenzoate + NAD+ <=> 2,3-Dihydroxybenzoate + NADH + H+ (R01505, EC 1.3.1.28). Catalysed by 2,3-dihydro-2,3-dihydroxybenzoate dehydrogenase: MLA2C4_12190.
2,3-Dihydroxybenzoate => Enterochelin. 6 ATP + 3 2,3-Dihydroxybenzoate + 3 L-Serine <=> Enterochelin + 6 AMP + 6 Diphosphate (R07644, EC 6.3.2.14). Catalysed by bifunctional isochorismate lyase / aryl carrier protein: MLA2C4_12205; 2,3-dihydroxybenzoate---[aryl-carrier protein] ligase: MLA2C4_12200.

Other genes on the map:
MLA2C4_12210: non-ribosomal peptide synthetase [K04780; EC 6.2.1.66]
